Carbohydrate digestion and absorption - Otolemur garnettii (small-eared galago)
KEGG pathway oga04973
Organism: Otolemur garnettii (small-eared galago) (Eukaryotes > Animals > Mammals > Primates)
Projected from a reference pathway through KEGG orthologs, so not all of it need apply to this organism.
Class: Organismal Systems > Digestive system

[Interactions and regulation (reference wiring, genes placed by orthology)]
  D-Fructose activates PIK3R1 group (PIK3R1, PIK3R3, PIK3R2, PIK3CB, PIK3CD, PIK3CA).
  PIK3R1 group activates Phosphatidylinositol-3,4,5-trisphosphate.
  Phosphatidylinositol-3,4,5-trisphosphate activates AKT1/AKT3/AKT2.
  AKT1/AKT3/AKT2 indirectly activates SLC2A5.
  The complex of TAS1R2 + TAS1R3 activates GNAT3.
  GNAT3 activates PLCB4 group (PLCB4, PLCB2, PLCB1, PLCB3).
  PLCB4 group activates Diacylglycerol.
  Diacylglycerol activates PRKCB.
  PRKCB indirectly activates SLC2A2.

[Genes]
  HKDC1 (100947200): putative hexokinase HKDC1 isoform X1 [K00844; EC 2.7.1.1]
  HK3 (100959804): hexokinase-3 [K00844; EC 2.7.1.1]
  HK2 (100963430): hexokinase-2 [K00844; EC 2.7.1.1]
  HK1 (105886409): hexokinase-1 [K00844; EC 2.7.1.1]
  PIK3CB (100947138): phosphatidylinositol 4,5-bisphosphate 3-kinase catalytic subunit beta isoform [K00922; EC 2.7.1.153]
  PIK3CD (100953367): phosphatidylinositol 4,5-bisphosphate 3-kinase catalytic subunit delta isoform [K00922; EC 2.7.1.153]
  PIK3CA (100954109): phosphatidylinositol 4,5-bisphosphate 3-kinase catalytic subunit alpha isoform [K00922; EC 2.7.1.153]
  G6PC3 (100941852): glucose-6-phosphatase 3 isoform X1 [K01084; EC 3.1.3.9]
  G6PC1 (100950588): glucose-6-phosphatase [K01084; EC 3.1.3.9]
  G6PC2 (100966484): glucose-6-phosphatase 2 isoform X1 [K01084; EC 3.1.3.9]
  100956033: pancreatic alpha-amylase [K01176; EC 3.2.1.1]
  SI (100959990): sucrase-isomaltase, intestinal [K01203; EC 3.2.1.48, 3.2.1.10]
  LCT (100944107): lactase-phlorizin hydrolase [K01229; EC 3.2.1.108, 3.2.1.62]
  FXYD2 (100962702): sodium/potassium-transporting ATPase subunit gamma [K01538]
  ATP1A3 (100943178): sodium/potassium-transporting ATPase subunit alpha-3 isoform X2 [K01539; EC 7.2.2.13]
  ATP1A1 (100944949): sodium/potassium-transporting ATPase subunit alpha-1 [K01539; EC 7.2.2.13]
  ATP1A4 (100953795): sodium/potassium-transporting ATPase subunit alpha-4 [K01539; EC 7.2.2.13]
  100954113: sodium/potassium-transporting ATPase subunit alpha-2 isoform X1 [K01539; EC 7.2.2.13]
  ATP1B4 (100947270): protein ATP1B4 isoform X1 [K01540]
  ATP1B3 (100947982): sodium/potassium-transporting ATPase subunit beta-3 [K01540]
  ATP1B1 (100958465): sodium/potassium-transporting ATPase subunit beta-1 [K01540]
  ATP1B2 (100964465): sodium/potassium-transporting ATPase subunit beta-2 [K01540]
  PIK3R1 (100949858): phosphatidylinositol 3-kinase regulatory subunit alpha isoform X1 [K02649]
  PIK3R3 (100952580): phosphatidylinositol 3-kinase regulatory subunit gamma isoform X2 [K02649]
  PIK3R2 (100956838): phosphatidylinositol 3-kinase regulatory subunit beta isoform X1 [K02649]
  AKT1 (100945977): RAC-alpha serine/threonine-protein kinase [K04456; EC 2.7.11.1]
  AKT3 (100955276): RAC-gamma serine/threonine-protein kinase [K04456; EC 2.7.11.1]
  AKT2 (100959825): RAC-beta serine/threonine-protein kinase isoform X1 [K04456; EC 2.7.11.1]
  TAS1R2 (100961490): taste receptor type 1 member 2 [K04625]
  TAS1R3 (100940837): taste receptor type 1 member 3 [K04626]
  CACNA1D (100953767): voltage-dependent L-type calcium channel subunit alpha-1D isoform X2 [K04851]
  PLCB4 (100951857): 1-phosphatidylinositol 4,5-bisphosphate phosphodiesterase beta-4 [K05858; EC 3.1.4.11]
  PLCB2 (100953462): 1-phosphatidylinositol 4,5-bisphosphate phosphodiesterase beta-2 isoform X2 [K05858; EC 3.1.4.11]
  PLCB1 (100966029): 1-phosphatidylinositol 4,5-bisphosphate phosphodiesterase beta-1 [K05858; EC 3.1.4.11]
  PLCB3 (100966182): 1-phosphatidylinositol 4,5-bisphosphate phosphodiesterase beta-3 isoform X2 [K05858; EC 3.1.4.11]
  SLC2A2 (100955667): solute carrier family 2, facilitated glucose transporter member 2 isoform X2 [K07593]
  SLC2A5 (100952102): MFS transporter, SP family, solute carrier family 2 (facilitated glucose/fructose transporter), member 5 [K08143]
  SLC37A4 (100960090): MFS transporter, OPA family, solute carrier family 37 (glycerol-6-phosphate transporter), member 4 [K08171]
  MGAM (100967202): maltase-glucoamylase, intestinal [K12047; EC 3.2.1.20, 3.2.1.3]
  SLC5A1 (100944546): sodium/glucose cotransporter 1 [K14158]
  PRKCB (100943579): protein kinase C beta type isoform X2 [K19662; EC 2.7.11.13]
  GNAT3 (100962313): guanine nucleotide-binding protein G(t) subunit alpha 3 [K19729]
